2-deoxy-D-ribose degradation II in Hypericibacter adhaerens
Subsystem of Hypericibacter-adhaerens (paromita98/RECONSTRUCTION-OF-GENOME-SCALE-METABOLIC-MODEL), a genome-scale metabolic model of Hypericibacter adhaerens. It holds 4 reactions and 9 genes.

- 2 Acetyl-CoA <-> CoA + Acetoacetyl-CoA in the cytosol. Acetyl-CoA:acetyl-CoA C-acetyltransferase (EC 2.3.1.9), encoded by NZ_CP042582_1_2041346_2042512 or NZ_CP042582_1_4502421_4503593 or NZ_CP042582_1_4973079_4971922 or NZ_CP042582_1_5308661_5309782 or NZ_CP042582_1_709560_708397.
- Acetyl-CoA + Butyryl-CoA <-> CoA + 3-Oxohexanoyl-CoA in the cytosol. butanoyl-CoA:acetyl-CoA C-butanoyltransferase (EC 2.3.1.9, 2.3.1.16), encoded by NZ_CP042582_1_4502391_4503671 or NZ_CP042582_1_4973085_4971922.
- ATP + CoA + Acetoacetate -> PPi + H+ + AMP + Acetoacetyl-CoA in the cytosol. Acetoacetate:CoA ligase (AMP-forming) (EC 6.2.1.16), encoded by NZ_CP042582_1_5473327_5471390.
- ATP + Glycerate -> H+ + ADP + 2-Phospho-D-glycerate in the cytosol. ATP:(R)-glycerate 2-phosphotransferase (EC 2.7.1.165), encoded by NZ_CP042582_1_4464537_4465775.